Organism: Campylobacter gracilis RM3268. Proteins placed by automatic annotation (unreviewed entries).

Sub-pathway: AMP from IMP
Step 1 of 2: adenylosuccinate synthase (EC 6.3.4.4). Genes: purA (CAMGR0001_2633, C8PEZ3)
  IMP + L-aspartate + GTP = N(6)-(1,2-dicarboxyethyl)-AMP + GDP + phosphate + 2 H(+) [RHEA:15753]
Step 2 of 2: adenylosuccinate lyase (EC 4.3.2.2). Genes: purB (CAMGR0001_0342, C8PKW9)
  (2S)-2-[5-amino-1-(5-phospho-beta-D-ribosyl)imidazole-4-carboxamido]succinate = 5-amino-1-(5-phospho-beta-D-ribosyl)imidazole-4-carboxamide + fumarate [RHEA:23920]
  N(6)-(1,2-dicarboxyethyl)-AMP = fumarate + AMP [RHEA:16853]

Pathway: AMP biosynthesis via de novo pathway (purine metabolism) in Campylobacter gracilis RM3268.
